GMP biosynthesis in Pseudomonas viridiflava ICMP 13104

Class: Purine metabolism. Proteins placed by automatic annotation (unreviewed entries).

Sub-pathway: GMP from XMP (L-Gln route)
Step 1 of 1: GMP synthase (glutamine-hydrolyzing) (EC 6.3.5.2). Genes: guaA (AO067_23360, A0A0W0HXV4)
  XMP + L-glutamine + ATP + H2O = GMP + L-glutamate + AMP + diphosphate + 2 H(+) [RHEA:11680]
